Organism: Streptomyces azureus. Proteins placed by automatic annotation (unreviewed entries).

Sub-pathway: phosphatidylethanolamine from CDP-diacylglycerol
Step 2 of 2: phosphatidylserine decarboxylase (EC 4.1.1.65). Genes: psd (SAZU_7017, A0A0K8PXG5)
  a 1,2-diacyl-sn-glycero-3-phospho-L-serine + H(+) = a 1,2-diacyl-sn-glycero-3-phosphoethanolamine + CO2 [RHEA:20828]

Pathway: phosphatidylethanolamine biosynthesis (phospholipid metabolism) in Streptomyces azureus.
